# alpha-Linolenic acid metabolism - Enterobacter roggenkampii DSM 16690
KEGG pathway ern00592
Organism: Enterobacter roggenkampii DSM 16690 (Prokaryotes > Bacteria > Enterobacteria > Enterobacter)
The steps and any description are KEGG's general ones. This genome's genes are matched to them by orthology.
Class: Metabolism > Lipid metabolism

Reactions:
- 3-Oxo-OPC8-CoA => OPC6-CoA. OPC6-CoA + Acetyl-CoA <=> CoA + 3-Oxo-OPC8-CoA (R07891, EC 2.3.1.16). Catalysed by acetyl-CoA acyltransferase: fadI (BFV67_15600), fadA (BFV67_21095).
- 3-Oxo-OPC6-CoA => OPC4-CoA. OPC4-CoA + Acetyl-CoA <=> CoA + 3-Oxo-OPC6-CoA (R07895, EC 2.3.1.16). Catalysed by acetyl-CoA acyltransferase: fadI, fadA.
- 3-Oxo-OPC4-CoA => (+)-7-Isojasmonic acid CoA. (+)-7-Isojasmonic acid CoA + Acetyl-CoA <=> CoA + 3-Oxo-OPC4-CoA (R07899, EC 2.3.1.16). Catalysed by acetyl-CoA acyltransferase: fadI, fadA.
- Phosphatidylcholine => (9Z,12Z,15Z)-Octadecatrienoic acid. Phosphatidylcholine + H2O <=> 1-Acyl-sn-glycero-3-phosphocholine + (9Z,12Z,15Z)-Octadecatrienoic acid (R07859, EC 3.1.1.4). Catalysed by phospholipase A1/A2: BFV67_21205.
- Phosphatidylcholine => (9Z,12Z,15Z)-Octadecatrienoic acid. Phosphatidylcholine + H2O <=> 2-Acyl-sn-glycero-3-phosphocholine + (9Z,12Z,15Z)-Octadecatrienoic acid (R07860, EC 3.1.1.32). Catalysed by phospholipase A1/A2: BFV67_21205.
